Gluconeogenesis in Propionispira arboris

Class: Carbohydrate biosynthesis. Proteins placed by automatic annotation (unreviewed entries).

Member: pyruvate, water dikinase (EC 2.7.9.2). Genes: SAMN05660742_11336 (A0A1H7APQ8)
  pyruvate + ATP + H2O = phosphoenolpyruvate + AMP + phosphate + 2 H(+) [RHEA:11364]
Member: triose-phosphate isomerase (EC 5.3.1.1). Genes: tpiA (SAMN05660742_10414, A0A1H6WUN4)
  D-glyceraldehyde 3-phosphate = dihydroxyacetone phosphate [RHEA:18585]
Member: phosphoenolpyruvate carboxykinase (ATP) (EC 4.1.1.49). Genes: pckA (SAMN05660742_10511, A0A1H6XDD4)
  oxaloacetate + ATP = phosphoenolpyruvate + ADP + CO2 [RHEA:18617]
Member: L-serine ammonia-lyase (EC 4.3.1.17). Genes: SAMN05660742_118102 (A0A1H7C8E8)
  L-serine = pyruvate + NH4(+) [RHEA:19169]
